Organism: Oryza sativa ssp. japonica
Source: MapMan bin assignment (PLAZA 5.0)

Genes assigned to this bin (1):
- LOC4350255 (tetrapyrrole-binding protein, chloroplastic)

MapMan bin: Coenzyme metabolism > chlorophyll metabolism > chlorophyll biosynthesis > magnesium-chelatase complex > accessory component GUN4
Identifier: 7.13.1.1.4
Parent bin: Coenzyme metabolism > chlorophyll metabolism > chlorophyll biosynthesis > magnesium-chelatase complex
